Organism: Candidatus Protofrankia datiscae Dg1, genome GCF_000177615.2 (Actinomycetota); 3 of 8 orthologous groups of one pathway present.

- dxs, Deoxyxylulose-5-phosphate synthase (COG1154; EC 2.2.1.7): FSYMDG_RS08840 (WP_013873209.1, 644 aa)
  D-glyceraldehyde 3-phosphate + pyruvate + H(+) = 1-deoxy-D-xylulose 5-phosphate + CO2
- pdxH, Pyridoxine/pyridoxamine 5'-phosphate oxidase (COG0259; EC 1.4.3.5): FSYMDG_RS01255 (WP_043604401.1, 264 aa)
  (1) pyridoxamine 5'-phosphate + O2 + H2O = pyridoxal 5'-phosphate + H2O2 + NH4(+). (2) pyridoxine 5'-phosphate + O2 = pyridoxal 5'-phosphate + H2O2
- SNZ1, Pyridoxal 5'-phosphate synthase subunit PdxS (COG0214; EC 4.3.3.6): FSYMDG_RS12585 (WP_013873836.1, 329 aa)
  aldehydo-D-ribose 5-phosphate + D-glyceraldehyde 3-phosphate + L-glutamine = pyridoxal 5'-phosphate + L-glutamate + phosphate + 3 H2O + H(+)
Not found in this genome: PdxB (COG1052), pdxA (COG1995), pdxJ (COG0854), pdxK (COG2240), SNZ2 (COG0311)

Pathway or system: Pyridoxal phosphate biosynthesis.
